# Protein modification > S-glutathionylation > glutaredoxin

Organism: Musa acuminata
Source: MapMan bin assignment (PLAZA 5.0)

Genes assigned to this bin (38):
Ma00_g00150, Ma00_g04440, Ma01_g01050, Ma01_g04820, Ma01_g07400, Ma01_g17920, Ma01_g18860, Ma01_g19390, Ma02_g17000, Ma03_g08820, Ma03_g19470, Ma03_g19520, Ma04_g01340, Ma04_g29490, Ma05_g00350, Ma05_g00360, Ma05_g06230, Ma05_g18040, Ma06_g25110, Ma06_g25160, Ma06_g28750, Ma07_g01150, Ma07_g03800, Ma07_g05100, Ma07_g09010,
Ma07_g10780, Ma07_g13430, Ma08_g09780, Ma08_g34010, Ma09_g06460, Ma10_g12080, Ma10_g21220, Ma10_g26080, Ma10_g27980, Ma11_g03420, Ma11_g05530, Ma11_g12260, Ma11_g16800

Identifier: 18.8.1
Parent bin: Protein modification > S-glutathionylation
